Menaquinone biosynthesis in Xenopus tropicalis

Class: Quinol/quinone metabolism. Proteins placed by automatic annotation (unreviewed entries).

Member: 4-hydroxybenzoate polyprenyltransferase (EC 2.5.1.39). Genes: ubiad1 (A0A6I8Q056)
  menadiol + (2E,6E,10E)-geranylgeranyl diphosphate = menaquinol-4 + diphosphate [RHEA:74083]
  all-trans-decaprenyl diphosphate + 4-hydroxybenzoate = 4-hydroxy-3-(all-trans-decaprenyl)benzoate + diphosphate [RHEA:44564]
